Lysine degradation - Lysinibacillus agricola
KEGG pathway lagr00310
Organism: Lysinibacillus agricola (Prokaryotes > Bacteria > Bacilli > Lysinibacillus)
Derived from the reference map by orthology, which does not show that the pathway is active here.
Class: Metabolism > Amino acid metabolism

[Reactions]
- 5-Oxopentanoate <=> Glutarate. 5-Oxopentanoate + NAD+ + H2O <=> Glutarate + NADH + H+ (R02401, EC 1.2.1.20). Catalysed by succinate-semialdehyde dehydrogenase / glutarate-semialdehyde dehydrogenase: FJQ98_17645.
- Acetoacetyl-CoA => Acetyl-CoA. 2 Acetyl-CoA <=> CoA + Acetoacetyl-CoA (R00238, EC 2.3.1.9). Catalysed by acetyl-CoA C-acetyltransferase: FJQ98_03430, FJQ98_07025.
- [Dihydrolipoyllysine-residue succinyltransferase] S-glutaryldihydrolipoyllysine => Glutaryl-CoA. Glutaryl-CoA + Enzyme N6-(dihydrolipoyl)lysine <=> CoA + [Dihydrolipoyllysine-residue succinyltransferase] S-glutaryldihydrolipoyllysine (R02571, EC 2.3.1.61). Catalysed by 2-oxoglutarate dehydrogenase E2 component (dihydrolipoamide succinyltransferase): odhB (FJQ98_12780).
- Enzyme N6-(dihydrolipoyl)lysine => Enzyme N6-(lipoyl)lysine. Enzyme N6-(dihydrolipoyl)lysine + NAD+ <=> Enzyme N6-(lipoyl)lysine + NADH + H+ (R07618, EC 1.8.1.4). Catalysed by dihydrolipoyl dehydrogenase: lpdA (FJQ98_04800), lpdA (FJQ98_05215), lpdA (FJQ98_12510), lpdA (FJQ98_17960), lpdA (FJQ98_26130).
- D-Lysine <=> 6-Amino-2-oxohexanoate. D-Lysine + 2-Oxo acid <=> 6-Amino-2-oxohexanoate + D-Amino acid (R02851, EC 2.6.1.21). Catalysed by D-alanine transaminase: dat (FJQ98_22015).
- 4-Trimethylammoniobutanal => 4-Trimethylammoniobutanoate. 4-Trimethylammoniobutanal + NAD+ + H2O <=> 4-Trimethylammoniobutanoate + NADH + H+ (R03283, EC 1.2.1.3). Catalysed by aldehyde dehydrogenase (NAD+): FJQ98_09655, FJQ98_04820.
